EMBL GEMs Actibacterium mucosum KCTC 23349: Tyrosine, Tryptophan, and Phenylalanine Metabolism
Organism: Actibacterium mucosum KCTC 23349
19 reactions and 23 genes.
The model file names no subsystems; reactions are grouped by the subsystem or pathway that their identifiers have in BiGG, VMH, KEGG or MetaCyc, so a group may be only a fragment of its pathway.

- D-Erythrose 4-phosphate + H2O + Phosphoenolpyruvate => 2-Dehydro-3-deoxy-D-arabino-heptonate 7-phosphate + Phosphate in the cytosol. 3-deoxy-D-arabino-heptulosonate 7-phosphate synthetase (EC 2.5.1.54), encoded by WP_035257208.1.
- 2-Dehydro-3-deoxy-D-arabino-heptonate 7-phosphate => 3-Dehydroquinate + Phosphate in the cytosol. 3-dehydroquinate synthase (EC 4.2.3.4), encoded by WP_035257304.1.
- 3-Dehydroquinate => 3-Dehydroshikimate + H2O in the cytosol. 3-dehydroquinate dehydratase, irreversible (EC 4.2.1.10), encoded by WP_035258534.1.
- 3-Dehydroshikimate + H+ + Nicotinamide adenine dinucleotide phosphate - reduced <=> Nicotinamide adenine dinucleotide phosphate + Shikimate in the cytosol. Shikimate dehydrogenase (EC 1.1.1.282), encoded by WP_035255522.1.
- ATP + Shikimate => ADP + H+ + Shikimate 5-phosphate in the cytosol. Shikimate kinase (EC 2.7.1.71), encoded by WP_081805423.1.
- Phosphoenolpyruvate + Shikimate 5-phosphate <=> 5-O-(1-Carboxyvinyl)-3-phosphoshikimate + Phosphate in the cytosol. 3-phosphoshikimate 1-carboxyvinyltransferase (EC 2.5.1.19), encoded by WP_035258004.1.
- 5-O-(1-Carboxyvinyl)-3-phosphoshikimate => Chorismate + Phosphate in the cytosol. Chorismate synthase (EC 4.2.3.5), encoded by WP_035255351.1.
- Chorismate + L-Glutamine => Anthranilate + L-Glutamate + H+ + Pyruvate in the cytosol. Anthranilate synthase (EC 4.1.3.27), encoded by WP_035261334.1 and WP_035261336.1.
- Anthranilate + 5-Phospho-alpha-D-ribose 1-diphosphate => Diphosphate + N-(5-Phospho-D-ribosyl)anthranilate in the cytosol. Anthranilate phosphoribosyltransferase (EC 2.4.2.18), encoded by WP_035261331.1.
- N-(5-Phospho-D-ribosyl)anthranilate => 1-(2-Carboxyphenylamino)-1-deoxy-D-ribulose 5-phosphate in the cytosol. Phosphoribosylanthranilate isomerase (irreversible) (EC 5.3.1.24), encoded by WP_035257993.1.
- 1-(2-Carboxyphenylamino)-1-deoxy-D-ribulose 5-phosphate + H+ => C'-(3-Indolyl)-glycerol 3-phosphate + CO2 + H2O in the cytosol. Indole-3-glycerol-phosphate synthase (EC 4.1.1.48), encoded by WP_035261327.1.
- C'-(3-Indolyl)-glycerol 3-phosphate + L-Serine => Glyceraldehyde 3-phosphate + H2O + L-Tryptophan in the cytosol. Tryptophan synthase (indoleglycerol phosphate) (EC 4.2.1.20), encoded by WP_035257991.1 and WP_035258113.1.
- C'-(3-Indolyl)-glycerol 3-phosphate => Glyceraldehyde 3-phosphate + Indole in the cytosol. Tryptophan synthase (indoleglycerol phosphate) (EC 4.2.1.20), encoded by WP_035258113.1.
- Indole + L-Serine => H2O + L-Tryptophan in the cytosol. Tryptophan synthase (indole) (EC 4.2.1.20), encoded by WP_035257991.1.
- 2-Oxoglutarate + L-Phenylalanine <=> L-Glutamate + Phenylpyruvate in the cytosol. Phenylalanine transaminase (EC 2.6.1.9), encoded by WP_035255102.1 or WP_035256028.1 or WP_035256632.1 or WP_035260242.1 or WP_035260327.1 or WP_081805563.1.
- 2-Oxoglutarate + L-Tyrosine <=> 3-(4-Hydroxyphenyl)pyruvate + L-Glutamate in the cytosol. Tyrosine transaminase (EC 2.6.1.1, 2.6.1.5, 2.6.1.57), encoded by WP_035255102.1 or WP_035256632.1 or WP_035260327.1 or WP_081805563.1.
- Chorismate => Prephenate in the cytosol. Chorismate mutase (EC 5.4.99.5), encoded by WP_035259992.1 or WP_035262559.1.
- Nicotinamide adenine dinucleotide + Prephenate => 3-(4-Hydroxyphenyl)pyruvate + CO2 + Nicotinamide adenine dinucleotide - reduced in the cytosol. Prephenate dehydrogenase (EC 1.3.1.12), encoded by WP_035258004.1 or WP_035260332.1 or WP_035262559.1.
- H+ + Prephenate => CO2 + H2O + Phenylpyruvate in the cytosol. Prephenate dehydratase (EC 4.2.1.91), encoded by WP_035259992.1.

Genes: WP_035261331.1, WP_035261334.1, WP_035261336.1, WP_035259992.1, WP_035262559.1, WP_035255351.1, WP_035257208.1, WP_035257304.1, WP_035258534.1, WP_035261327.1, WP_035255102.1, WP_035256028.1, WP_035256632.1, WP_035260242.1, WP_035260327.1, WP_081805563.1, WP_035258004.1, WP_035260332.1, WP_035257993.1, WP_035255522.1, WP_081805423.1, WP_035257991.1, WP_035258113.1